Pathway: Biosynthesis of unsaturated fatty acids - Sphingomonas aerolata
KEGG pathway saer01040
Organism: Sphingomonas aerolata (Prokaryotes > Bacteria > Alphaproteobacteria > Sphingomonas)
Derived from the reference map by orthology, which does not show that the pathway is active here.
Class: Metabolism > Lipid metabolism

Reactions:
Palmitoyl-CoA => Hexadecanoic acid. Palmitoyl-CoA + H2O <=> CoA + Hexadecanoic acid (R01274, EC 3.1.2.2, 3.1.2.20, 3.1.2.-). Catalysed by acyl-CoA thioesterase I: NEF64_09160, NEF64_10735; acyl-CoA thioesterase II: NEF64_06175, NEF64_09110; acyl-CoA thioesterase: NEF64_05360.
